Phytohormone action > ethylene > perception and signal transduction > receptor protein (ETR/ERS)
Oryza sativa Kitaake, MapMan bin assignment (PLAZA 5.0)

Identifier: 11.5.2.1
Parent bin: Phytohormone action > ethylene > perception and signal transduction

Genes assigned to this bin (5):
OsKitaake05g042300, OsKitaake03g304900, OsKitaake07g094200, OsKitaake04g026600, OsKitaake02g387100
